Organism: Mycoplasmoides pneumoniae M129 ATCC 29342, genome GCF_000027345.1 (Mycoplasmota); 1 of 18 orthologous groups of one pathway present.

- VirD4, Type IV secretion/DNA transfer system ATPase VirD4/TraG/TraD (COG3505): MPN_RS02925 (WP_010874869.1, 150 aa)
Not found in this genome: VirB1 (COG6031), VirB2 (COG3838), VirB3 (COG3702), VirB4 (COG3451), VirB5 (COG6032), VirB6 (COG3704), VirB7 (COG6033), VirB8 (COG3736), VirB9 (COG3504), VirB10 (COG2948), VirB11 (COG0630), VirD2 (COG3843), VirJ (COG3946), TraF (COG4959), TrbD (COG5268), TrbF (COG3701), TrbL (COG3846)

Pathway or system: Type IV secretion system.
